Protein processing in endoplasmic reticulum - Nostoc linckia
KEGG pathway nlk04141
Organism: Nostoc linckia (Prokaryotes > Bacteria > Cyanobacteriota > Nostoc)
Genes are placed on KEGG's reference pathway by orthology. The organism may not use every step.
Only part of this genome's gene assignments is listed here.
Class: Genetic Information Processing > Folding, sorting and degradation

The endoplasmic reticulum (ER) is a subcellular organelle where proteins are folded with the help of lumenal chaperones. Newly synthesized peptides enter the ER via the sec61 pore and are glycosylated. Correctly folded proteins are packaged into transport vesicles that shuttle them to the Golgi complex. Misfolded proteins are retained within the ER lumen in complex with molecular chaperones. Proteins that are terminally misfolded bind to BiP and are directed toward degradation through the proteasome in a process called ER-associated degradation (ERAD). Accumulation of misfolded proteins in the ER causes ER stress and activates a signaling pathway called the unfolded protein response (UPR). In certain severe situations, however, the protective mechanisms activated by the UPR are not sufficient to restore normal ER function and cells die by apoptosis.

## Genes
* NIES25_15450: ATPase domain-containing protein [K04079]
